Pathway: D-Amino acid metabolism - Vitreoscilla massiliensis
KEGG pathway vms00470
Organism: Vitreoscilla massiliensis (Prokaryotes > Bacteria > Betaproteobacteria > Vitreoscilla)
Projected from a reference pathway through KEGG orthologs, so not all of it need apply to this organism.
Only part of this genome's gene assignments is listed here.
Class: Metabolism > Metabolism of other amino acids

## Reactions
- Hydroxyproline <=> cis-4-Hydroxy-D-proline (R03296, EC 5.1.1.8). Catalysed by 4-hydroxyproline epimerase: LVJ82_14775.
- L-Arginine <=> D-Arginine (R00567, EC 5.1.1.10). Catalysed by amino-acid racemase: LVJ82_09510; amino-acid racemase: alr (LVJ82_18025), alr (LVJ82_18030).
- L-Alanine <=> D-Alanine (R00401, EC 5.1.1.1). Catalysed by alanine racemase: alr (LVJ82_04925).
- D-Alanine => D-Alanyl-D-alanine. ATP + 2 D-Alanine <=> ADP + Orthophosphate + D-Alanyl-D-alanine (R01150, EC 6.3.2.4). Catalysed by D-alanine-D-alanine ligase: ddlA (LVJ82_08955), LVJ82_11495.
- L-Glutamine <=> D-Glutamine (R00579, EC 5.1.1.10). Catalysed by amino-acid racemase: LVJ82_09510; amino-acid racemase: alr.
- D-Glutamate => UDP-N-acetylmuramoyl-L-alanyl-D-glutamate. ATP + UDP-N-acetylmuramoyl-L-alanine + D-Glutamate <=> ADP + Orthophosphate + UDP-N-acetylmuramoyl-L-alanyl-D-glutamate (R02783, EC 6.3.2.9). Catalysed by UDP-N-acetylmuramoylalanine--D-glutamate ligase: murD (LVJ82_11475).
- L-Glutamate <=> D-Glutamate (R00260, EC 5.1.1.3). Catalysed by glutamate racemase: murI (LVJ82_16520).
- L-Serine <=> D-Serine (R00589, EC 5.1.1.10). Catalysed by amino-acid racemase: LVJ82_09510; amino-acid racemase: alr.
- L-Ornithine <=> D-Ornithine (R00672, EC 5.1.1.10). Catalysed by amino-acid racemase: LVJ82_09510; amino-acid racemase: alr.
- D-Phenylalanine => Phenylpyruvate. D-Phenylalanine + H2O + Quinone <=> Phenylpyruvate + Ammonia + Hydroquinone (R01374, EC 1.4.5.1). Catalysed by D-amino-acid dehydrogenase: LVJ82_04930.
- L-Cysteine <=> D-Cysteine (R00903, EC 5.1.1.10). Catalysed by amino-acid racemase: LVJ82_09510; amino-acid racemase: alr.
- D-Cysteine => Pyruvate. D-Cysteine + H2O <=> Hydrogen sulfide + Ammonia + Pyruvate (R01874, EC 4.4.1.15). Catalysed by D-cysteine desulfhydrase: LVJ82_03410, LVJ82_09550.
- L-Proline <=> D-Proline (R01255, EC 5.1.1.4). Catalysed by proline racemase: LVJ82_15825.
- LL-2,6-Diaminoheptanedioate <=> meso-2,6-Diaminoheptanedioate (R02735, EC 5.1.1.7). Catalysed by diaminopimelate epimerase: dapF (LVJ82_14255).
- meso-2,6-Diaminoheptanedioate => L-Lysine. meso-2,6-Diaminoheptanedioate <=> L-Lysine + CO2 (R00451, EC 4.1.1.20). Catalysed by diaminopimelate decarboxylase: lysA (LVJ82_07370).
- L-Lysine <=> D-Lysine (R00460, EC 5.1.1.10). Catalysed by amino-acid racemase: LVJ82_09510; amino-acid racemase: alr.
